AGORA2 Mobiluncus curtisii subsp holmesii ATCC 35242: genome-scale metabolic model of Mobiluncus curtisii subsp holmesii ATCC 35242 (version 2.01)
AGORA2 reconstructs the metabolism of human-associated microbes: drafts from KBase/ModelSEED refined with the DEMETER pipeline (Heinken et al. 2023, PMID 36658342).

The model has 1178 reactions, 1228 metabolites and 822 genes. Metabolites by compartment: cytoplasm 1114, extracellular 114.
Reactions are grouped by the subsystem they have in other AGORA2 strains.

Subsystems (reactions, genes):
- Glycerophospholipid metabolism: 141, 36
- Exchange/demand reaction: 124, 106
- Transport, extracellular: 115, 57
- Nucleotide interconversion: 60, 36
- Cell wall biosynthesis: 52, 28
- Glycolysis/gluconeogenesis: 28, 32
- Valine, leucine, and isoleucine metabolism: 27, 21
- Fatty acid synthesis: 26, 9
- Folate metabolism: 26, 25
- Xenobiotics metabolism: 25, 21
- Respiration: 21, 42
- Citric acid cycle: 19, 18
- Peptide metabolism: 19, 6
- Arginine and proline metabolism: 18, 23
- Pentose phosphate pathway: 18, 26
- Methionine and cysteine metabolism: 18, 19
- Ubiquinone and other terpenoid-quinone biosynthesis: 18, 8
- Flavonoid, isoflavonoid, and polyphenol metabolism: 18, 15
- Terpenoid backbone biosynthesis: 18, 16
- NAD metabolism: 17, 21
- Miscellaneous: 16, 17
- Histidine metabolism: 15, 16
- Aminosugar metabolism: 15, 28
- Glycine, serine, alanine, and threonine metabolism: 14, 17
- Fructose and mannose metabolism: 13, 19
- CoA synthesis: 12, 16
- Purine synthesis: 12, 16
- Pyruvate metabolism: 11, 21
- Propanoate metabolism: 10, 20
- Starch and sucrose metabolism: 10, 7
- Phenylalanine metabolism: 10, 11
- Lysine metabolism: 9, 10
- Vitamin B6 metabolism: 9, 11
- Pentose and glucuronate interconversions: 9, 13
- Vitamin B12 metabolism: 9, 0
- Alanine and aspartate metabolism: 9, 11
- Tyrosine metabolism: 8, 16
- Purine catabolism: 8, 9
- Tryptophan metabolism: 8, 7
- Heme synthesis: 8, 12
- Glutamate metabolism: 8, 9
- Galactose metabolism: 8, 12
- Sulfur metabolism: 7, 10
- Pyrimidine synthesis: 7, 10
- Pyrimidine catabolism: 6, 4
- Beta-alanine metabolism: 6, 11
- Urea cycle: 6, 4
- Plant polysaccharide degradation: 5, 3
- Caffeine metabolism: 4, 1
- Nucleotide salvage pathway: 4, 6
- Phenylpropanoid biosynthesis: 4, 2
- Cholesterol metabolism: 4, 2
- Vitamin A metabolism: 4, 5
- Thiamine metabolism: 4, 7
- Glyoxylate and dicarboxylate metabolism: 3, 5
- Zeatin biosynthesis: 3, 3
- Aminobenzoate degradation: 3, 3
- Glutathione metabolism: 3, 6
- Sphingolipid metabolism: 3, 4
- Drug metabolism: 3, 1
- Nucleotide sugar metabolism: 3, 10
- Bile acid metabolism: 3, 13
- Others: 3, 5
- Squalene and cholesterol synthesis: 3, 6
- Methane metabolism: 3, 2
- Vitamin B2 metabolism: 3, 3
- Unassigned: 3, 3
- Atrazine degradation: 2, 2
- Oxidative phosphorylation: 2, 4
- tRNA Charging: 2, 3
- Bile acid synthesis: 2, 3
- Lipopolysaccharide biosynthesis: 2, 3
- Histone phosphorylation: 2, 4
- Inositol phosphate metabolism: 2, 3
- Limonene and pinene degradation: 2, 2
- ROS detoxification: 2, 3
- D-Arginine and D-ornithine metabolism: 2, 1
- Steroid metabolism: 1, 1
- Butanoate metabolism: 1, 2
- Biotin metabolism: 1, 1
- C5-branched dibasic acid metabolism: 1, 1
- Benzoate degradation: 1, 1
- Toluene degradation: 1, 1
- Nicotine degradation: 1, 1
- N-glycan degradation: 1, 3
- Heparan sulfate degradation: 1, 2
- Ascorbate and aldarate metabolism: 1, 2
- Geraniol degradation: 1, 2
- Tetrahydrobiopterin metabolism: 1, 1
- Glycosphingolipid metabolism: 1, 3
- Cyanoamino acid metabolism: 1, 2
- Fatty acid oxidation: 1, 2
- Carbon fixation in photosynthetic organisms: 1, 1
- Isoquinoline alkaloid biosynthesis: 1, 1
- CoA catabolism: 1, 2
- Reactions with no subsystem: 1, 0